EMBL GEMs Intrasporangium chromatireducens Q5 1: 4 hydroxyphenylacetate catabolism
Organism: Intrasporangium chromatireducens Q5 1
6 reactions and 4 genes.
The model file names no subsystems; reactions are grouped by the subsystem or pathway that their identifiers have in BiGG, VMH, KEGG or MetaCyc, so a group may be only a fragment of its pathway.

1. 4 hydroxyphenylacetate 3 monooxygenase nadh, EC 1.14.14.9
   H+ + NADH + O2 + 4-Hydroxyphenylacetate → H2O + NAD+ + 3-4-Dihydroxyphenylacetate  (cytosol)

2. 3 4 dihydroxyphenylacetate 2 3 dioxygenase, EC 1.13.11.15
   O2 + 3-4-Dihydroxyphenylacetate → H+ + 2-Hydroxy-5-carboxymethylmuconate-Semialdehyde  (cytosol)

3. 4 carboxy 2 hydroxymuconate 6 semialdehyde dehydrogenase, EC 1.2.1.60
   H2O + NAD+ + 2-Hydroxy-5-carboxymethylmuconate-Semialdehyde → 2 H+ + NADH + 5-Carboxymethyl-2-hydroxymuconate  (cytosol)
   Genes: WP_051518557.1

4. 5 carboxy 2 oxohept 3 enedioate decarboxylation
   H+ + 5-Carboxy-2-oxohept-3-enedioate → CO2 + 2-Hydroxyhepta-2-4-dienedioate  (cytosol)
   Genes: WP_034717812.1

5. 2hh24dd hydratase
   H2O + 2-Hydroxyhepta-2-4-dienedioate → 4-Hydroxy-2-ketopimelate  (cytosol)
   Genes: WP_034717543.1

6. 4h2kpi Lyase, EC 4.1.2.52
   4-Hydroxy-2-ketopimelate → Pyruvate + Succinic semialdehyde  (cytosol)
   Genes: WP_034717541.1